Clusters of the STRING functional association network
Organism: Xenopus tropicalis
Each line gives the genes, then the name.

mak, rpap1, rhd-2, sh3d21, ENSXETP00000006973, ankhd1, sh3kbp1, stard13, cd2ap, mga, TENM2, MYRFL, eml2-2, ENSXETP00000033162, rdh7-2, LOC101734415, MYRF, gpn3, ARHGAP40, grhl1, ICK, mok -> Mixed, incl. Probable N6-adenine methyltransferase, and Chaperone of endosialidase
rpap1, sh3d21, ENSXETP00000006973, ankhd1, sh3kbp1, stard13, cd2ap, mga, TENM2, eml2-2, ENSXETP00000033162, rdh7-2, LOC101734415, gpn3, ARHGAP40, grhl1 -> Mixed, incl. Probable N6-adenine methyltransferase, and Teneurin Intracellular Region
rpap1, ankhd1, mga, eml2-2, rdh7-2, gpn3 -> Mixed, incl. Probable N6-adenine methyltransferase, and GPN-loop GTPase
sh3d21, ENSXETP00000006973, cd2ap, TENM2, LOC101734415, ARHGAP40 -> Teneurin Intracellular Region, and GTPase-activator protein for Rho-like GTPases
mak, rhd-2, MYRFL, MYRF, ICK, mok -> Chaperone of endosialidase, and Intraciliary transport
stk16, pptc7, ppm1b, ppm1a, ppm1j -> Sigma factor PP2C-like phosphatases, and Serine/threonine phosphatases, family 2C, catalytic domain
ppp2r3b, arl1-2, ENSXETP00000005412, LOC100490096, gpr89b, LOC101730909, tns2, TNS3, ntng1, LOC105948375, DLC1, tns1, PPP1R13B, LOC105948377, tpte2, INPPL1, LOC101733932, ENSXETP00000034372, LOC101732407.1, ptpmt1, map10 -> Mixed, incl. SprT homologues., and C2 domain of PTEN tumour-suppressor protein
ppp2r3b, arl1-2, ENSXETP00000005412, LOC101730909, LOC105948375, LOC105948377, tpte2, LOC101733932, ENSXETP00000034372, LOC101732407.1, ptpmt1 -> SprT homologues., and phosphatidylinositol-3,4,5-trisphosphate 3-phosphatase activity
ppp2r3b, LOC101730909, LOC105948377, LOC101733932, LOC101732407.1 -> SprT homologues., and EF-hand domain pair
LOC100490096, gpr89b, tns2, TNS3, ntng1, DLC1, tns1, PPP1R13B, INPPL1, map10 -> Mixed, incl. C2 domain of PTEN tumour-suppressor protein, and MKRN-like
LOC100490096, gpr89b, tns2, TNS3, DLC1 -> C2 domain of PTEN tumour-suppressor protein, and Transmembrane protein 255
ADAMTSL1, telo2, frk, pih1d1, znhit3, wdr92, abhd17b, ENSXETP00000012135, nufip1, aar2, c12orf45, TTI2, tssc4, LOC101734438, tti1, pdrg1, rpap3, TANGO6, uri1, pih1d2, adamtsl3, astn2, slc7a6os, znhit2, ECD, eapp, mipol1, RPAP2 -> Mixed, incl. Box C/D snoRNP assembly, and ASTRA complex
telo2, pih1d1, znhit3, wdr92, ENSXETP00000012135, nufip1, aar2, TTI2, tssc4, LOC101734438, tti1, pdrg1, rpap3, uri1, pih1d2, znhit2, ECD, eapp -> Mixed, incl. Box C/D snoRNP assembly, and ASTRA complex
pih1d1, znhit3, wdr92, ENSXETP00000012135, nufip1, LOC101734438, pdrg1, rpap3, uri1, pih1d2 -> Box C/D snoRNP assembly, and Prefoldin subunit
pih1d1, wdr92, ENSXETP00000012135, pdrg1, rpap3 -> Mixed, incl. Prefoldin subunit, and Potential Monad-binding region of RPAP3
clpx, clpp, plaat1, lonp2, grpel1, hspe1, hspd1, dnaja3, CLPB, LONP1, grpel2, hspa9 -> Mixed, incl. ATP-dependent peptidase activity, and GrpE
aar2, tssc4, znhit2, ECD, eapp -> Mixed, incl. HIT zinc finger, and Negative regulation of transcription elongation from RNA polymerase II promoter
frk, c12orf45, astn2, mipol1, RPAP2 -> Mixed, incl. snoRNP binding, and Cell pole
grpel1, hspe1, hspd1, dnaja3, CLPB, grpel2, hspa9 -> Mixed, incl. GrpE, and C-terminal, D2-small domain, of ClpB protein
ENSXETP00000000463, TMEM268, ENSXETP00000002619, KCNN3, nipsnap1, serinc3, LOC101734635, def8, CREG1, smim12, pdcd5, afg1l, ier5l, PYGO1, megs, dusp26, nipsnap2, kalrn, krt18.1, kif19, rab40b, ENSXETP00000023156, gtsf1, stmn1, nodal1-2, cops9, arhgef1, fgd3, ovca2, Herc6, rab40c, mthfsd, tmem266, zmat3, cnn3, FGD1, slc35f4, Ccdc198, slc35f3, LOC105947969, dupd1, fsd2 -> Mostly uncharacterized, incl. MAP kinase phosphatase activity, and Solute carrier family 35
ENSXETP00000000463, TMEM268, ENSXETP00000002619, nipsnap1, serinc3, LOC101734635, CREG1, smim12, afg1l, ier5l, dusp26, nipsnap2, kalrn, krt18.1, kif19, rab40b, ENSXETP00000023156, nodal1-2, cops9, arhgef1, fgd3, ovca2, Herc6, rab40c, mthfsd, tmem266, zmat3, cnn3, FGD1, slc35f4, Ccdc198, slc35f3, LOC105947969, dupd1, fsd2 -> Mostly uncharacterized, incl. MAP kinase phosphatase activity, and Solute carrier family 35
ENSXETP00000000463, ENSXETP00000002619, nipsnap1, serinc3, LOC101734635, smim12, afg1l, dusp26, nipsnap2, krt18.1, kif19, rab40b, cops9, Herc6, rab40c, mthfsd, zmat3, LOC105947969, dupd1, fsd2 -> Mixed, incl. MAP kinase phosphatase activity, and NIPSNAP
ENSXETP00000000463, ENSXETP00000002619, nipsnap1, LOC101734635, smim12, dusp26, nipsnap2, rab40c, mthfsd, zmat3, LOC105947969, dupd1 -> Mixed, incl. MAP kinase phosphatase activity, and NIPSNAP
nipsnap1, LOC101734635, smim12, nipsnap2, rab40c, mthfsd -> Mixed, incl. NIPSNAP , and 5-formyltetrahydrofolate cyclo-ligase family
afg1l, krt18.1, kif19, rab40b, cops9, fsd2 -> Mixed, incl. COP9 signalosome, subunit CSN8, and Cytoplasmic microtubule depolymerization
TMEM268, CREG1, ier5l, kalrn, ENSXETP00000023156, arhgef1, fgd3, ovca2, tmem266, cnn3, FGD1, slc35f4, Ccdc198, slc35f3 -> Mixed, incl. Solute carrier family 35, and Filopodium assembly
kalrn, ENSXETP00000023156, fgd3, ovca2, cnn3, FGD1 -> Mixed, incl. Calponin/LIMCH1, and SH3-RhoGEF linking unstructured region
TMEM268, ier5l, tmem266, slc35f4, Ccdc198, slc35f3 -> Mixed, incl. Solute carrier family 35, and Immediate early response
KCNN3, def8, pdcd5, PYGO1, megs, gtsf1, stmn1 -> Mixed, incl. Rubicon Homology Domain, and Negative regulation of protein folding
ypel1, rmnd5a, rabac1, yif1b, arl15, cit, wdr26, thnsl2-2, rfx7, gid4, kctd16, yipf5, ranbp9, alms1, SPRYD3, yipf2, cox6a1-2, ENSXETP00000028327, ier3ip1, ypel5, gid8, armc8, yipf1, slc43a2, SLC12A2, YPEL2, tvp23b, maea, tmem60, uqcr10, tvp23a, mkln1 -> Mixed, incl. Yip1 domain, and C-terminal to LisH motif.
ypel1, rmnd5a, arl15, cit, wdr26, rfx7, gid4, ranbp9, SPRYD3, ENSXETP00000028327, ypel5, gid8, armc8, slc43a2, YPEL2, maea, mkln1 -> Mixed, incl. C-terminal to LisH motif., and Yippee domain
ypel1, rmnd5a, cit, wdr26, gid4, ranbp9, SPRYD3, ypel5, gid8, armc8, maea, mkln1 -> Mixed, incl. C-terminal to LisH motif., and Yippee domain
rmnd5a, wdr26, gid4, ranbp9, gid8, armc8 -> GID complex, and CT11-RanBPM
rabac1, yif1b, thnsl2-2, kctd16, yipf5, alms1, yipf2, cox6a1-2, ier3ip1, yipf1, SLC12A2, tvp23b, tmem60, uqcr10, tvp23a -> Mixed, incl. Yip1 domain, and Eukaryotic protein of unknown function (DUF846)
rabac1, yif1b, yipf5, yipf2, ier3ip1 -> Yip1 domain, and PRA1 family protein
thnsl2-2, kctd16, alms1, cox6a1-2, SLC12A2, uqcr10 -> Mixed, incl. Cytochrome c oxidase, subunit VIa, and ALMS motif
DIAPH2, adamts16, SCUBE1, PTCHD4, hivep1, hivep3, HHAT, scube2, TET2, kcnq4-2, st6galnac4, irx3, specc1, tet3, slc24a3, sorcs2, kif1c, pdlim3, chrna6, arhgap9, rorc, proz, gpr84, pdlim1, hivep2, specc1l, ehbp1, ankrd22, ADAMTS18, cmip, Znf831, slc24a4, kif1a -> Mixed, incl. Filamentous actin, and Oxygenase domain of the 2OGFeDO superfamily
DIAPH2, adamts16, SCUBE1, PTCHD4, hivep1, hivep3, HHAT, scube2, TET2, kcnq4-2, irx3, tet3, kif1c, arhgap9, rorc, gpr84, ankrd22, ADAMTS18, Znf831, kif1a -> Mixed, incl. Oxygenase domain of the 2OGFeDO superfamily, and Kinesin protein 1B
DIAPH2, adamts16, SCUBE1, hivep3, TET2, irx3, tet3, gpr84, ADAMTS18, kif1a -> Mixed, incl. Oxygenase domain of the 2OGFeDO superfamily, and BEN domain
adamts16, hivep3, irx3, tet3, gpr84 -> Mixed, incl. BEN domain, and 2OGFeDO JBP1/TET, oxygenase domain
